AGORA2 Clostridium leptum DSM 753: Vitamin B6 metabolism
Organism: Clostridium leptum DSM 753
8 reactions and 11 genes.

- D-Erythrose 4-phosphate + H2O + NAD+ ⇌ 4-Phospho-D-erythronate + 2 H+ + NADH in the cytosol. Erythrose 4-phosphate dehydrogenase (EC 1.2.1.72), encoded by 428125.8.410.peg.
- 4-Phospho-D-erythronate + NAD+ ⇌ H+ + NADH + 2-Oxo-3-hydroxy-4-phosphobutanoate in the cytosol. Erythronate 4-phosphate (4per) dehydrogenase (EC 1.1.1.290), encoded by 428125.8.2374_4.peg or 428125.8.2375_4.peg or 428125.8.3023_4.peg or 428125.8.670_4.peg.
- L-glutamate + 2-Oxo-3-hydroxy-4-phosphobutanoate ⇌ 2-Oxoglutarate + O-Phospho-4-hydroxy-L-threonine in the cytosol. O-Phospho-4-hydroxy-L-threonine:2-oxoglutarate aminotransferase (EC 2.6.1.52), encoded by 428125.8.3024.peg.
- H2O + O-Phospho-4-hydroxy-L-threonine → 4-Hydroxy-L-threonine + phosphate in the cytosol. 4-Hydroxy-L-threonine synthase (EC 4.2.3.1), encoded by 428125.8.peg.1850.
- ATP + Pyridoxamine → ADP + H+ + Pyridoxamine 5-phosphate in the cytosol. Pyridoxamine Kinase (EC 2.7.1.35), encoded by 428125.8.peg.1924.
- ATP + Pyridoxal → ADP + H+ + Pyridoxal 5-phosphate in the cytosol. Pyridoxal Kinase (EC 2.7.1.35), encoded by 428125.8.1924_11.peg.
- Glyceraldehyde 3-phosphate + L-glutamine + D-ribulose 5-phosphate(2-) ⇌ L-glutamate + 3 H2O + H+ + phosphate + Pyridoxal 5-phosphate in the cytosol. Pyridoxal 5-phosphate synthase (EC 4.3.3.6), encoded by 428125.8.2190_14.peg or 428125.8.2191_13.peg.
- ATP + Pyridoxine → ADP + H+ + Pyridoxine 5-phosphate in the cytosol. Pyridoxine Kinase (EC 2.7.1.35), encoded by 428125.8.peg.1924.

Genes: 428125.8.peg.1850, 428125.8.410.peg, 428125.8.3024.peg, 428125.8.2374_4.peg, 428125.8.2375_4.peg, 428125.8.3023_4.peg, 428125.8.670_4.peg, 428125.8.peg.1924, 428125.8.1924_11.peg, 428125.8.2190_14.peg, 428125.8.2191_13.peg